D-erythroascorbate biosynthesis in Penicillium oxalicum 114-2

Class: Cofactor biosynthesis. Proteins placed by automatic annotation (unreviewed entries).

Sub-pathway: dehydro-D-arabinono-1,4-lactone from D-arabinose
Step 2 of 2: D-arabinono-1,4-lactone oxidase (EC 1.1.3.37). Genes: PDE_00543 (S7Z651)
  D-arabinono-1,4-lactone + O2 = dehydro-D-arabinono-1,4-lactone + H2O2 + H(+) [RHEA:23756]
